A KEGG organism pathway
Organism: Streptomyces peucetius subsp. caesius (Prokaryotes > Bacteria > Actinomycetota > Streptomyces)
Genes are placed on KEGG's reference pathway by orthology. The organism may not use every step.

Reaction sequence 1:
1. L-Glutamate => 4-Aminobutanoate. L-Glutamate <=> 4-Aminobutanoate + CO2 (R00261, EC 4.1.1.15). Catalysed by glutamate decarboxylase: CGZ69_19775.
2. 4-Aminobutanoate <=> Succinate semialdehyde. 4-Aminobutanoate + 2-Oxoglutarate <=> Succinate semialdehyde + L-Glutamate (R01648, EC 2.6.1.19). Catalysed by 4-aminobutyrate aminotransferase: CGZ69_30350; 4-aminobutyrate aminotransferase / (S)-3-amino-2-methylpropionate transaminase / 5-aminovalerate transaminase: gabT (CGZ69_26415).
3. Succinate semialdehyde => Succinate. Succinate semialdehyde + NAD+ + H2O <=> Succinate + NADH + H+ (R00713, EC 1.2.1.16). Catalysed by succinate-semialdehyde dehydrogenase / glutarate-semialdehyde dehydrogenase: CGZ69_03320, gabD2 (CGZ69_21465). Alternatively: Succinate semialdehyde + NADP+ + H2O <=> Succinate + NADPH + H+ (R00714, EC 1.2.1.16, 1.2.1.79). Catalysed by succinate-semialdehyde dehydrogenase / glutarate-semialdehyde dehydrogenase: CGZ69_03320, gabD2.

Reaction sequence 2 (genes listed for only part of it):
1. Acetyl-CoA <=> Acetoacetyl-CoA. 2 Acetyl-CoA <=> CoA + Acetoacetyl-CoA (R00238, EC 2.3.1.9). Catalysed by acetyl-CoA C-acetyltransferase: CGZ69_02425, CGZ69_13965, CGZ69_24845, CGZ69_31290, CGZ69_31650.
2. Acetoacetyl-CoA + Acetyl-CoA => (S)-3-Hydroxy-3-methylglutaryl-CoA. Reaction R01978. No gene is listed for this step.
3. (S)-3-Hydroxy-3-methylglutaryl-CoA => Acetoacetate + Acetyl-CoA. (S)-3-Hydroxy-3-methylglutaryl-CoA <=> Acetyl-CoA + Acetoacetate (R01360, EC 4.1.3.4). Catalysed by hydroxymethylglutaryl-CoA lyase: CGZ69_12610.
4. Acetoacetate <=> (R)-3-Hydroxybutanoate. (R)-3-Hydroxybutanoate + NAD+ <=> Acetoacetate + NADH + H+ (R01361, EC 1.1.1.30). Catalysed by 3-hydroxybutyrate dehydrogenase: CGZ69_03990.
5. From the product of step 3: Acetoacetate => Acetone. Reaction R01366. No gene is listed for this step.

Further reactions:
Acetoacetate <=> Acetoacetyl-CoA. Succinyl-CoA + Acetoacetate <=> Succinate + Acetoacetyl-CoA (R00410, EC 2.8.3.5). Catalysed by 3-oxoacid CoA-transferase subunit A: CGZ69_05785; 3-oxoacid CoA-transferase subunit B: CGZ69_05790.
Propan-2-ol <=> Acetone. Propan-2-ol + NAD+ <=> Acetone + NADH + H+ (R10703, EC 1.1.1.-). Catalysed by alcohol dehydrogenase: CGZ69_02680; NAD+-dependent secondary alcohol dehydrogenase Adh1: CGZ69_33920.
Succinate <=> Fumarate. Quinone + Succinate <=> Hydroquinone + Fumarate (R02164, EC 1.3.5.1). Catalysed by succinate dehydrogenase flavoprotein subunit: CGZ69_21815, CGZ69_23020, sdhA (CGZ69_32630); succinate dehydrogenase iron-sulfur subunit: CGZ69_21810, CGZ69_23015, CGZ69_32635; succinate dehydrogenase cytochrome b subunit: sdhC (CGZ69_21825), CGZ69_32625; succinate dehydrogenase membrane anchor subunit: CGZ69_21820.
Pyruvate => (S)-2-Acetolactate. (S)-2-Acetolactate + CO2 <=> 2 Pyruvate (R00226, EC 2.2.1.6). Catalysed by acetolactate synthase I/II/III large subunit: CGZ69_12525; acetolactate synthase I/III small subunit: CGZ69_25580.
Pyruvate => Acetyl-CoA. 2 Reduced ferredoxin + Acetyl-CoA + CO2 + 2 H+ <=> 2 Oxidized ferredoxin + Pyruvate + CoA (R01196, EC 1.2.7.11). Catalysed by 2-oxoglutarate/2-oxoacid ferredoxin oxidoreductase subunit alpha: CGZ69_20755; 2-oxoglutarate/2-oxoacid ferredoxin oxidoreductase subunit beta: CGZ69_20750.
Crotonoyl-CoA => Butanoyl-CoA. Butanoyl-CoA + NAD+ <=> Crotonoyl-CoA + NADH + H+ (R01171, EC 1.3.1.44). Catalysed by enoyl-[acyl-carrier protein] reductase / trans-2-enoyl-CoA reductase (NAD+): CGZ69_35250.
Crotonoyl-CoA <=> (S)-3-Hydroxybutanoyl-CoA. (S)-3-Hydroxybutanoyl-CoA <=> Crotonoyl-CoA + H2O (R03026, EC 4.2.1.17). Catalysed by enoyl-CoA hydratase: CGZ69_25135; 3-hydroxyacyl-CoA dehydrogenase / enoyl-CoA hydratase / 3-hydroxybutyryl-CoA epimerase: CGZ69_31655.
(S)-3-Hydroxybutanoyl-CoA <=> Acetoacetyl-CoA. (S)-3-Hydroxybutanoyl-CoA + NAD+ <=> Acetoacetyl-CoA + NADH + H+ (R01975, EC 1.1.1.35). Catalysed by 3-hydroxyacyl-CoA dehydrogenase / enoyl-CoA hydratase / 3-hydroxybutyryl-CoA epimerase: CGZ69_31655; 3-hydroxyacyl-CoA dehydrogenase: CGZ69_34015.
(S)-3-Hydroxybutanoyl-CoA <=> Acetoacetyl-CoA. (S)-3-Hydroxybutanoyl-CoA + NADP+ <=> Acetoacetyl-CoA + NADPH + H+ (R01976, EC 1.1.1.157). Catalysed by 3-hydroxybutyryl-CoA dehydrogenase: CGZ69_06450, CGZ69_18200, CGZ69_24775, CGZ69_30590.
(S)-3-Hydroxybutanoyl-CoA <=> (R)-3-Hydroxybutanoyl-CoA (R03276, EC 5.1.2.3). Catalysed by 3-hydroxyacyl-CoA dehydrogenase / enoyl-CoA hydratase / 3-hydroxybutyryl-CoA epimerase: CGZ69_31655.
(R)-3-Hydroxybutanoyl-CoA <=> Acetoacetyl-CoA. (R)-3-Hydroxybutanoyl-CoA + NADP+ <=> Acetoacetyl-CoA + NADPH + H+ (R01977, EC 1.1.1.36). Catalysed by acetoacetyl-CoA reductase: CGZ69_15130.
Crotonoyl-CoA => Butanoyl-CoA. Butanoyl-CoA + NADP+ <=> Crotonoyl-CoA + NADPH + H+ (R09738, EC 1.3.1.86). Catalysed by crotonyl-CoA reductase: ccrA (CGZ69_30580).
Maleic acid <=> Fumarate (R01087, EC 5.2.1.1). Catalysed by maleate isomerase: CGZ69_12780.
2-Hydroxyglutarate <=> 2-Hydroxyglutaryl-CoA. Acetyl-CoA + 2-Hydroxyglutarate <=> Acetate + 2-Hydroxyglutaryl-CoA (R04000, EC 2.8.3.12). Catalysed by glutaconate CoA-transferase, subunit A: CGZ69_31300; glutaconate CoA-transferase, subunit B: CGZ69_31305.

Name of this pathway: Butanoate metabolism - Streptomyces peucetius subsp. caesius
KEGG pathway speu00650
Class: Metabolism > Carbohydrate metabolism

Modules complete in this genome:
GABA (gamma-Aminobutyrate) shunt (M00027)
